Organism: Tripterygium wilfordii
Source: MapMan bin assignment (PLAZA 5.0)

Genes assigned to this bin (2):
- TWI36G1565
- TWI79G1637

MapMan bin: Protein biosynthesis > organelle machinery > mitochondrial ribosome > large ribosomal subunit proteome > component mtRPL30
Identifier: 17.7.1.1.27
Parent bin: Protein biosynthesis > organelle machinery > mitochondrial ribosome > large ribosomal subunit proteome
